AGORA2 Parvibacter caecicola NM48 B13: Galactose metabolism
Organism: Parvibacter caecicola NM48 B13
6 reactions and 9 genes.
Reactions are grouped by the subsystem they have in other AGORA2 strains.

reaction | equation | compartment | EC | gene rule | PMID
GALU: UTP-Glucose-1-Phosphate Uridylyltransferase | D-Glucose 1-phosphate + H+ + UTP <=> Diphosphate + UDPglucose | cytoplasm | 2.7.7.9 | Parvibacter_caecicola_NM48_B13__.RAST.CDS.417 | -
UDPG4E: UDPglucose 4-Epimerase | UDPglucose <=> UDP-D-galactose(2-) | cytoplasm | 5.1.3.2 | Parvibacter_caecicola_NM48_B13__.RAST.CDS.1422 or Parvibacter_caecicola_NM48_B13__.RAST.CDS.801 or Parvibacter_caecicola_NM48_B13__.RAST.CDS.805 | -
GALT: Galactose-1-Phosphate Uridylyltransferase | D-galactopyranose 1-phosphate + H+ + UTP <=> Diphosphate + UDP-D-galactose(2-) | cytoplasm | 2.7.7.10, 2.7.7.64 | Parvibacter_caecicola_NM48_B13__.RAST.CDS.1566 | -
GLTPD: Galactitol-1-phosphate dehydrogenase | Galactitol 1-phosphate + NAD+ <=> H+ + NADH + D-Tagatose 6-phosphate | cytoplasm | 1.1.1.251 | Parvibacter_caecicola_NM48_B13__.RAST.CDS.785 | -
LACZ: b-galactosidase | H2O + Lactose => D-Galactose + D-glucose | cytoplasm | 3.2.1.23 | Parvibacter_caecicola_NM48_B13__.RAST.CDS.1567 or Parvibacter_caecicola_NM48_B13__.RAST.CDS.1002 | -
GALK: Galactokinase | ATP + D-Galactose => ADP + D-galactopyranose 1-phosphate + H+ | cytoplasm | 2.7.1.6 | Parvibacter_caecicola_NM48_B13__.RAST.CDS.1565 | -